Alanine, aspartate and glutamate metabolism - Paragemmobacter aquarius
KEGG pathway geh00250
Organism: Paragemmobacter aquarius (Prokaryotes > Bacteria > Alphaproteobacteria > Paragemmobacter)
Derived from the reference map by orthology, which does not show that the pathway is active here.
Class: Metabolism > Amino acid metabolism

GABA (gamma-Aminobutyrate) shunt (module M00027, partly present):
Step 1: L-Glutamate => 4-Aminobutanoate. Reaction R00261. No gene is listed for this step.
Step 2: 4-Aminobutanoate <=> Succinate semialdehyde. 4-Aminobutanoate + 2-Oxoglutarate <=> Succinate semialdehyde + L-Glutamate (R01648, EC 2.6.1.19). Catalysed by 4-aminobutyrate aminotransferase: HYN69_11855.
Step 3: Succinate semialdehyde => Succinate. Succinate semialdehyde + NAD+ + H2O <=> Succinate + NADH + H+ (R00713, EC 1.2.1.16). Catalysed by succinate-semialdehyde dehydrogenase / glutarate-semialdehyde dehydrogenase: HYN69_02440. Alternatively: Succinate semialdehyde + NADP+ + H2O <=> Succinate + NADPH + H+ (R00714, EC 1.2.1.16, 1.2.1.79). Catalysed by succinate-semialdehyde dehydrogenase / glutarate-semialdehyde dehydrogenase: HYN69_02440.

Further reactions:
- L-Glutamate <=> Ammonia + 2-Oxoglutarate. L-Glutamate + NAD+ + H2O <=> 2-Oxoglutarate + Ammonia + NADH + H+ (R00243, EC 1.4.1.3). Catalysed by glutamate dehydrogenase (NAD(P)+): HYN69_03635.
- L-Glutamate <=> Ammonia + 2-Oxoglutarate. L-Glutamate + NADP+ + H2O <=> 2-Oxoglutarate + Ammonia + NADPH + H+ (R00248, EC 1.4.1.13, 1.4.1.3). Catalysed by glutamate dehydrogenase (NAD(P)+): HYN69_03635; glutamate synthase (NADPH) large chain: HYN69_16955; glutamate synthase (NADPH) small chain: HYN69_16945.
- L-Glutamine + 2-Oxoglutarate => L-Glutamate. 2 L-Glutamate + NADP+ <=> L-Glutamine + 2-Oxoglutarate + NADPH + H+ (R00114, EC 1.4.1.13). Catalysed by glutamate synthase (NADPH) large chain: HYN69_16955; glutamate synthase (NADPH) small chain: HYN69_16945.
- L-Glutamate => L-Glutamine. ATP + L-Glutamate + Ammonia <=> ADP + Orthophosphate + L-Glutamine (R00253, EC 6.3.1.2). Catalysed by glutamine synthetase: HYN69_03795, HYN69_03805, HYN69_13765, HYN69_13825, glnA (HYN69_11050).
- L-Glutamine => Ammonia + L-Glutamate. L-Glutamine + H2O <=> L-Glutamate + Ammonia (R00256, EC 3.5.1.2, 6.3.5.5). Catalysed by carbamoyl-phosphate synthase large subunit: HYN69_12885; carbamoyl-phosphate synthase small subunit: HYN69_11325; phosphoribosylformylglycinamidine synthase subunit PurQ / glutaminase: HYN69_11620.
- L-Glutamine => Carbamoyl phosphate. 2 ATP + L-Glutamine + HCO3- + H2O <=> 2 ADP + Orthophosphate + L-Glutamate + Carbamoyl phosphate (R00575, EC 6.3.5.5). Catalysed by carbamoyl-phosphate synthase large subunit: HYN69_12885; carbamoyl-phosphate synthase small subunit: HYN69_11325.
- L-Glutamine => D-Glucosamine 6-phosphate. L-Glutamine + D-Fructose 6-phosphate <=> L-Glutamate + D-Glucosamine 6-phosphate (R00768, EC 2.6.1.16). Catalysed by glutamine---fructose-6-phosphate transaminase (isomerizing): HYN69_16770, glmS (HYN69_05750).
- L-Glutamine => 5-Phosphoribosylamine. 5-Phosphoribosylamine + Diphosphate + L-Glutamate <=> L-Glutamine + 5-Phospho-alpha-D-ribose 1-diphosphate + H2O (R01072, EC 2.4.2.14). Catalysed by amidophosphoribosyltransferase: HYN69_09700.
- (S)-1-Pyrroline-5-carboxylate <=> L-Glutamate. (S)-1-Pyrroline-5-carboxylate + NAD+ + 2 H2O <=> L-Glutamate + NADH + H+ (R00707, EC 1.2.1.88). Catalysed by RHH-type transcriptional regulator, proline utilization regulon repressor / proline dehydrogenase / delta 1-pyrroline-5-carboxylate dehydrogenase: HYN69_11935.
- (S)-1-Pyrroline-5-carboxylate <=> L-Glutamate. (S)-1-Pyrroline-5-carboxylate + NADP+ + 2 H2O <=> L-Glutamate + NADPH + H+ (R00708, EC 1.2.1.88). Catalysed by RHH-type transcriptional regulator, proline utilization regulon repressor / proline dehydrogenase / delta 1-pyrroline-5-carboxylate dehydrogenase: HYN69_11935.
- Pyruvate => L-Alanine. L-Alanine + NAD+ + H2O <=> Pyruvate + Ammonia + NADH + H+ (R00396, EC 1.4.1.1). Catalysed by alanine dehydrogenase: ald (HYN69_14805).
- L-Alanine => Pyruvate. L-Alanine + Glyoxylate <=> Pyruvate + Glycine (R00369, EC 2.6.1.44). Catalysed by alanine-glyoxylate transaminase / serine-glyoxylate transaminase / serine-pyruvate transaminase: HYN69_16125, HYN69_00885, HYN69_05620.
- L-Aspartate <=> Oxaloacetate. L-Aspartate + 2-Oxoglutarate <=> Oxaloacetate + L-Glutamate (R00355, EC 2.6.1.1). Catalysed by aspartate aminotransferase: HYN69_11780; aspartate aminotransferase: HYN69_01645.
- L-Aspartate <=> D-Aspartate (R00491, EC 5.1.1.13). Catalysed by aspartate racemase: HYN69_00375, HYN69_19000.
- L-Aspartate => N6-(1,2-Dicarboxyethyl)-AMP. GTP + IMP + L-Aspartate <=> GDP + Orthophosphate + N6-(1,2-Dicarboxyethyl)-AMP (R01135, EC 6.3.4.4). Catalysed by adenylosuccinate synthase: HYN69_03865.
- N6-(1,2-Dicarboxyethyl)-AMP => Fumarate. N6-(1,2-Dicarboxyethyl)-AMP <=> Fumarate + AMP (R01083, EC 4.3.2.2). Catalysed by adenylosuccinate lyase: HYN69_11070.
- L-Aspartate => N-Carbamoyl-L-aspartate. Carbamoyl phosphate + L-Aspartate <=> Orthophosphate + N-Carbamoyl-L-aspartate (R01397, EC 2.1.3.2). Catalysed by aspartate carbamoyltransferase catalytic subunit: pyrB (HYN69_02625).
- L-Aspartate => N-(L-Arginino)succinate. ATP + L-Citrulline + L-Aspartate <=> AMP + Diphosphate + N-(L-Arginino)succinate (R01954, EC 6.3.4.5). Catalysed by argininosuccinate synthase: HYN69_17535.
- N-(L-Arginino)succinate => Fumarate. N-(L-Arginino)succinate <=> Fumarate + L-Arginine (R01086, EC 4.3.2.1). Catalysed by argininosuccinate lyase: argH (HYN69_16085).
